Organism: Aspergillus novofumigatus IBT 16806. Proteins placed by automatic annotation (unreviewed entries).

Sub-pathway: succinate from succinyl-CoA (ligase route)
Step 1 of 1: succinate--CoA ligase (ADP-forming) (EC 6.2.1.5). Genes: P174DRAFT_365956 (A0A2I1CGP9)
  succinate + ATP + CoA = succinyl-CoA + ADP + phosphate [RHEA:17661]

Sub-pathway: fumarate from succinate (eukaryal route)
Step 1 of 1: succinate dehydrogenase (EC 1.3.5.1). Genes: P174DRAFT_393307 (A0A2I1C2G6), P174DRAFT_439101 (A0A2I1CI84)
  a quinone + succinate = fumarate + a quinol [RHEA:40523]

Not placed at a step:
Other members. Genes: P174DRAFT_507785 (A0A2I1BU92), P174DRAFT_443145 (A0A2I1C6L3)

Pathway: tricarboxylic acid cycle (carbohydrate metabolism) in Aspergillus novofumigatus IBT 16806.
